Organism: Ligilactobacillus salitolerans. Proteins placed by automatic annotation (unreviewed entries).

Member: D-alanine--D-alanine ligase (EC 6.3.2.4). Genes: ddlA (LFYK43_12760, A0A401ITI7)
  2 D-alanine + ATP = D-alanyl-D-alanine + ADP + phosphate + H(+) [RHEA:11224]
Member: UDP-N-acetylmuramate dehydrogenase (EC 1.3.1.98). Genes: murB (LFYK43_15940, A0A401IUE8)
  UDP-N-acetyl-alpha-D-muramate + NADP(+) = UDP-N-acetyl-3-O-(1-carboxyvinyl)-alpha-D-glucosamine + NADPH + H(+) [RHEA:12248]
Member: glutamate racemase (EC 5.1.1.3). Genes: murI (LFYK43_22820, A0A401IW95)
  L-glutamate = D-glutamate [RHEA:12813]
Member: UDP-N-acetylmuramoyl-L-alanine--D-glutamate ligase (EC 6.3.2.9). Genes: murD (LFYK43_04070, A0A401IQZ2)
  UDP-N-acetyl-alpha-D-muramoyl-L-alanine + D-glutamate + ATP = UDP-N-acetyl-alpha-D-muramoyl-L-alanyl-D-glutamate + ADP + phosphate + H(+) [RHEA:16429]
Member: UDP-N-acetylmuramoyl-L-alanyl-D-glutamate--L-lysine ligase (EC 6.3.2.7). Genes: murE (LFYK43_08890, A0A401ISB6)
  UDP-N-acetyl-alpha-D-muramoyl-L-alanyl-D-glutamate + L-lysine + ATP = UDP-N-acetyl-alpha-D-muramoyl-L-alanyl-gamma-D-glutamyl-L-lysine + ADP + phosphate + H(+) [RHEA:17969]
Member: UDP-N-acetylglucosamine 1-carboxyvinyltransferase (EC 2.5.1.7). Genes: murA (LFYK43_04480, A0A401IR09), murA (LFYK43_08010, A0A401IS25)
  phosphoenolpyruvate + UDP-N-acetyl-alpha-D-glucosamine = UDP-N-acetyl-3-O-(1-carboxyvinyl)-alpha-D-glucosamine + phosphate [RHEA:18681]
Member: phospho-N-acetylmuramoyl-pentapeptide-transferase (EC 2.7.8.13). Genes: mraY (LFYK43_04080, A0A401IQX5)
  UDP-N-acetyl-alpha-D-muramoyl-L-alanyl-gamma-D-glutamyl-L-lysyl-D-alanyl-D-alanine + di-trans,octa-cis-undecaprenyl phosphate = Mur2Ac(oyl-L-Ala-gamma-D-Glu-L-Lys-D-Ala-D-Ala)-di-trans,octa-cis-undecaprenyl diphosphate + UMP [RHEA:21920]
Member: undecaprenyldiphospho-muramoylpentapeptide beta-N-acetylglucosaminyltransferase (EC 2.4.1.227). Genes: murG (LFYK43_04060, A0A401IQY2)
  Mur2Ac(oyl-L-Ala-gamma-D-Glu-L-Lys-D-Ala-D-Ala)-di-trans,octa-cis-undecaprenyl diphosphate + UDP-N-acetyl-alpha-D-glucosamine = beta-D-GlcNAc-(1->4)-Mur2Ac(oyl-L-Ala-gamma-D-Glu-L-Lys-D-Ala-D-Ala)-di-trans,octa-cis-undecaprenyl diphosphate + UDP + H(+) [RHEA:23192]
Member: UDP-N-acetylmuramate--L-alanine ligase (EC 6.3.2.8). Genes: murC (LFYK43_09320, A0A401ISF3)
  UDP-N-acetyl-alpha-D-muramate + L-alanine + ATP = UDP-N-acetyl-alpha-D-muramoyl-L-alanine + ADP + phosphate + H(+) [RHEA:23372]
Member: UDP-N-acetylmuramoyl-tripeptide--D-alanyl-D-alanine ligase (EC 6.3.2.10). Genes: murF (LFYK43_07880, A0A401IS22)
  D-alanyl-D-alanine + UDP-N-acetyl-alpha-D-muramoyl-L-alanyl-gamma-D-glutamyl-meso-2,6-diaminopimelate + ATP = UDP-N-acetyl-alpha-D-muramoyl-L-alanyl-gamma-D-glutamyl-meso-2,6-diaminopimeloyl-D-alanyl-D-alanine + ADP + phosphate + H(+) [RHEA:28374]
  UDP-N-acetyl-alpha-D-muramoyl-L-alanyl-gamma-D-glutamyl-L-lysine + D-alanyl-D-alanine + ATP = UDP-N-acetyl-alpha-D-muramoyl-L-alanyl-gamma-D-glutamyl-L-lysyl-D-alanyl-D-alanine + ADP + phosphate + H(+) [RHEA:16085]
Member: lipid II isoglutaminyl synthase (glutamine-hydrolyzing) (EC 6.3.5.13); glutaminase (EC 3.5.1.2). Genes: gatD (LFYK43_04640, A0A401IR69)
  beta-D-GlcNAc-(1->4)-Mur2Ac(oyl-L-Ala-gamma-D-Glu-L-Lys-D-Ala-D-Ala)-di-trans,octa-cis-undecaprenyl diphosphate + L-glutamine + ATP + H2O = beta-D-GlcNAc-(1->4)-Mur2Ac(oyl-L-Ala-D-isoglutaminyl-L-Lys-D-Ala-D-Ala)-di-trans,octa-cis-undecaprenyl diphosphate + L-glutamate + ADP + phosphate + H(+) [RHEA:57928]
  L-glutamine + H2O = L-glutamate + NH4(+) [RHEA:15889]
Member: lipid II isoglutaminyl synthase (glutamine-hydrolyzing) (EC 6.3.5.13). Genes: murE (LFYK43_04630, A0A401IR84)
  beta-D-GlcNAc-(1->4)-Mur2Ac(oyl-L-Ala-gamma-D-Glu-L-Lys-D-Ala-D-Ala)-di-trans,octa-cis-undecaprenyl diphosphate + L-glutamine + ATP + H2O = beta-D-GlcNAc-(1->4)-Mur2Ac(oyl-L-Ala-D-isoglutaminyl-L-Lys-D-Ala-D-Ala)-di-trans,octa-cis-undecaprenyl diphosphate + L-glutamate + ADP + phosphate + H(+) [RHEA:57928]
  beta-D-GlcNAc-(1->4)-Mur2Ac(oyl-L-Ala-gamma-D-O-P-Glu-L-Lys-D-Ala-D-Ala)-di-trans,octa-cis-undecaprenyl diphosphate + NH4(+) = beta-D-GlcNAc-(1->4)-Mur2Ac(oyl-L-Ala-D-isoglutaminyl-L-Lys-D-Ala-D-Ala)-di-trans,octa-cis-undecaprenyl diphosphate + phosphate + H(+) [RHEA:57932]
  beta-D-GlcNAc-(1->4)-Mur2Ac(oyl-L-Ala-gamma-D-Glu-L-Lys-D-Ala-D-Ala)-di-trans,octa-cis-undecaprenyl diphosphate + ATP = beta-D-GlcNAc-(1->4)-Mur2Ac(oyl-L-Ala-gamma-D-O-P-Glu-L-Lys-D-Ala-D-Ala)-di-trans,octa-cis-undecaprenyl diphosphate + ADP [RHEA:59488]
Other members. Genes: LFYK43_01100 (A0A401IQ43), dacC (LFYK43_06890, A0A401IRR6), LFYK43_22310 (A0A401IW80)

Pathway: peptidoglycan biosynthesis (cell wall biogenesis) in Ligilactobacillus salitolerans.
